L-leucine biosynthesis in Streptomyces finlayi

Class: Amino-acid biosynthesis. Proteins placed by automatic annotation (unreviewed entries).

Sub-pathway: L-leucine from 3-methyl-2-oxobutanoate
Step 1 of 4: 2-isopropylmalate synthase (EC 2.3.3.13). Genes: leuA (F0344_15515, A0A7G7BKJ0), leuA (F0344_25345, A0A7G7BQ66)
  3-methyl-2-oxobutanoate + acetyl-CoA + H2O = (2S)-2-isopropylmalate + CoA + H(+) [RHEA:21524]
Step 2 of 4: 3-isopropylmalate dehydratase (EC 4.2.1.33). Genes: leuD (F0344_09000, A0A7G7BHB4), leuC (F0344_09005, A0A7G7BHB5)
  (2R,3S)-3-isopropylmalate = (2S)-2-isopropylmalate [RHEA:32287]
Step 3 of 4: 3-isopropylmalate dehydrogenase (EC 1.1.1.85). Genes: leuB (F0344_09200, A0A7G7BHE6)
  (2R,3S)-3-isopropylmalate + NAD(+) = 4-methyl-2-oxopentanoate + CO2 + NADH [RHEA:32271]
Step 4 of 4: branched-chain-amino-acid transaminase (EC 2.6.1.42). Genes: F0344_09195 (A0A7G7BHE5)
  L-valine + 2-oxoglutarate = 3-methyl-2-oxobutanoate + L-glutamate [RHEA:24813]
  L-leucine + 2-oxoglutarate = 4-methyl-2-oxopentanoate + L-glutamate [RHEA:18321]
  L-isoleucine + 2-oxoglutarate = (S)-3-methyl-2-oxopentanoate + L-glutamate [RHEA:24801]
